Organism: Desulfamplus magnetovallimortis. Proteins placed by automatic annotation (unreviewed entries).

Sub-pathway: 2-oxobutanoate from pyruvate
Step 1 of 3: (R)-citramalate synthase (EC 2.3.3.21). Genes: MTBBW1_2310027 (A0A1W1HDM7)
  pyruvate + acetyl-CoA + H2O = (3R)-citramalate + CoA + H(+) [RHEA:19045]

Sub-pathway: L-isoleucine from 2-oxobutanoate
Step 1 of 4: acetolactate synthase (EC 2.2.1.6). Genes: ilvI (MTBBW1_2310025, A0A1W1HDK8), ilvH (MTBBW1_2310026, A0A1W1HDW1), MTBBW1_300067 (A0A1W1HFX3)
  2 pyruvate + H(+) = (2S)-2-acetolactate + CO2 [RHEA:25249]
Step 3 of 4: dihydroxy-acid dehydratase (EC 4.2.1.9). Genes: ilvD (MTBBW1_2310024, A0A1W1HDR1)
  (2R,3R)-2,3-dihydroxy-3-methylpentanoate = (S)-3-methyl-2-oxopentanoate + H2O [RHEA:27694]
  (2R)-2,3-dihydroxy-3-methylbutanoate = 3-methyl-2-oxobutanoate + H2O [RHEA:24809]
Step 4 of 4: branched-chain-amino-acid transaminase (EC 2.6.1.42). Genes: ilvK (MTBBW1_630004, A0A1W1HIP3)
  L-valine + 2-oxoglutarate = 3-methyl-2-oxobutanoate + L-glutamate [RHEA:24813]
  L-isoleucine + 2-oxoglutarate = (S)-3-methyl-2-oxopentanoate + L-glutamate [RHEA:24801]
  L-leucine + 2-oxoglutarate = 4-methyl-2-oxopentanoate + L-glutamate [RHEA:18321]

Not placed at a step:
Other members. Genes: ilvC (MTBBW1_1800002, A0A1W1HAE8)

Pathway: L-isoleucine biosynthesis (amino-acid biosynthesis) in Desulfamplus magnetovallimortis.
